Mismatch repair - Caldivirga maquilingensis
KEGG pathway cma03430
Organism: Caldivirga maquilingensis (Prokaryotes > Archaea > Thermoproteota > Caldivirga)
Genes are placed on KEGG's reference pathway by orthology. The organism may not use every step.
Class: Genetic Information Processing > Replication and repair

Genes
  Cmaq_1377: proliferating cell nuclear antigen PcnA [K04802]
  Cmaq_0042: Proliferating cell nuclear antigen, PCNA [K04802]
  Cmaq_1124: DNA ligase I, ATP-dependent Dnl1 [K10747; EC 6.5.1.1, 6.5.1.6, 6.5.1.7]
